Tyrosine metabolism in unclassified Mitsuokella (metagenomic species pangenome msp_1326)
Subsystem of Gut microbiome atlas model msp_1326, a genome-scale metabolic model of unclassified Mitsuokella (metagenomic species pangenome msp_1326). It holds 4 reactions.
The model file names no subsystems; reactions are grouped by the subsystem or pathway that their identifiers have in BiGG, VMH, KEGG or MetaCyc, so a group may be only a fragment of its pathway.

1. 4-Hydroxyphenylacetate:CoA ligase (AMP-forming) (rxn01946), EC 6.2.1.30, 6.2.1.-
   ATP + CoA + H+ + 4-Hydroxyphenylacetate → PPi + AMP + 4-Hydroxyphenylacetyl-CoA  (cytosol)

2. 3,4-Dihydroxyphenylethyleneglycol:NAD+ oxidoreductase (rxn03333), EC 1.1.1.1
   NADH + H+ + 3,4-Dihydroxymandelaldehyde → NAD + 3,4-Dihydroxyphenylethyleneglycol  (cytosol)

3. 2,4-dihydroxyhept-2-enedioate hydro-lyase (rxn04706), EC 4.2.1.-
   H2O + 2-Hydroxyhepta-2,4-dienedioate ⇌ 2,4-Dihydroxyhept-2-enedioate  (cytosol)

4. rxn02883, EC 4.2.1.-
   2,4-Dihydroxyhept-2-enedioate → H2O + 2-Oxohept-3-enedioate  (cytosol)